Glycolate biosynthesis in endosymbiont of Ridgeia piscesae

Class: Organic acid metabolism. Proteins placed by automatic annotation (unreviewed entries).

Sub-pathway: glycolate from 2-phosphoglycolate
Step 1 of 1: phosphoglycolate phosphatase (EC 3.1.3.18). Genes: Ga0074115_10364 (A0A0T5Z657)
  2-phosphoglycolate + H2O = glycolate + phosphate [RHEA:14369]
